# optic atrophy 12

Organism: Mus musculus
Source: Rat Genome Database disease ontology annotations
Evidence codes: ISO sequence orthology

An optic atrophy that is characterized by slowly progressive visual impairment with onset usually in the first decade and that has material basis in heterozygous mutation in the AFG3L2 gene on chromosome 18p11.

Genes annotated directly (3):
- Afg3l2 (AFG3-like AAA ATPase 2): ISO from OMIM; ISO from ClinVar PMID:25741868
- Cdk19 (cyclin dependent kinase 19): ISO from ClinVar PMID:25741868
- Vwde (von Willebrand factor D and EGF domains): ISO from ClinVar PMID:25741868

Identifier: DOID:0080840
Synonyms: OPA12
Parent terms: is a autosomal dominant disease; is a Hereditary Optic Atrophies
